Organism: Sphaerotilus natans subsp. natans DSM 6575. Proteins placed by automatic annotation (unreviewed entries).

Sub-pathway: pyridoxal 5'-phosphate from pyridoxine 5'-phosphate
Step 1 of 1: pyridoxal 5'-phosphate synthase (EC 1.4.3.5). Genes: pdxH (X805_19950, A0A059KLY5)
  pyridoxine 5'-phosphate + O2 = pyridoxal 5'-phosphate + H2O2 [RHEA:15149]
  pyridoxamine 5'-phosphate + O2 + H2O = pyridoxal 5'-phosphate + H2O2 + NH4(+) [RHEA:15817]

Pathway: pyridoxal 5'-phosphate salvage (cofactor metabolism) in Sphaerotilus natans subsp. natans DSM 6575.
